Glycosylphosphatidylinositol-anchor biosynthesis in Kribbella albertanoniae

Class: Glycolipid biosynthesis. Proteins placed by automatic annotation (unreviewed entries).

Other members. Genes: E1261_38765 (A0A4R4P2N9)
